A KEGG organism pathway
Organism: Sinorhizobium terangae (Prokaryotes > Bacteria > Alphaproteobacteria > Sinorhizobium)
Derived from the reference map by orthology, which does not show that the pathway is active here.

Reaction sequence 1:
1) L-Leucine <=> 4-Methyl-2-oxopentanoate. L-Leucine + 2-Oxoglutarate <=> 4-Methyl-2-oxopentanoate + L-Glutamate (R01090, EC 2.6.1.42). Catalysed by branched-chain amino acid aminotransferase: QA637_03035, QA637_11680.
2) 4-Methyl-2-oxopentanoate + Enzyme N6-(lipoyl)lysine => [Dihydrolipoyllysine-residue (2-methylpropanoyl)transferase] S-(3-methylbutanoyl)dihydrolipoyllysine. 4-Methyl-2-oxopentanoate + Thiamin diphosphate <=> 3-Methyl-1-hydroxybutyl-ThPP + CO2 (R07601, EC 1.2.4.4). Catalysed by 2-oxoisovalerate dehydrogenase E1 component subunit alpha: QA637_14855; 2-oxoisovalerate dehydrogenase E1 component subunit beta: QA637_14860. Then: 3-Methyl-1-hydroxybutyl-ThPP + Enzyme N6-(lipoyl)lysine <=> [Dihydrolipoyllysine-residue (2-methylpropanoyl)transferase] S-(3-methylbutanoyl)dihydrolipoyllysine + Thiamin diphosphate (R07602, EC 1.2.4.4). Catalysed by 2-oxoisovalerate dehydrogenase E1 component subunit alpha: QA637_14855; 2-oxoisovalerate dehydrogenase E1 component subunit beta: QA637_14860.
3) [Dihydrolipoyllysine-residue (2-methylpropanoyl)transferase] S-(3-methylbutanoyl)dihydrolipoyllysine => 3-Methylbutanoyl-CoA + Enzyme N6-(dihydrolipoyl)lysine. 3-Methylbutanoyl-CoA + Enzyme N6-(dihydrolipoyl)lysine <=> CoA + [Dihydrolipoyllysine-residue (2-methylpropanoyl)transferase] S-(3-methylbutanoyl)dihydrolipoyllysine (R04097, EC 2.3.1.168). Catalysed by 2-oxoisovalerate dehydrogenase E2 component (dihydrolipoyl transacylase): QA637_14865.
4) Enzyme N6-(dihydrolipoyl)lysine => Enzyme N6-(lipoyl)lysine. Enzyme N6-(dihydrolipoyl)lysine + NAD+ <=> Enzyme N6-(lipoyl)lysine + NADH + H+ (R07618, EC 1.8.1.4). Catalysed by dihydrolipoyl dehydrogenase: lpdA (QA637_05465), lpdA (QA637_14870), lpdA (QA637_15495).
5) From the product of step 3: 3-Methylbutanoyl-CoA => 3-Methylcrotonyl-CoA. 3-Methylbutanoyl-CoA + FAD <=> 3-Methylcrotonyl-CoA + FADH2 (R04095, EC 1.3.8.4, 1.3.8.7). Catalysed by acyl-CoA dehydrogenase: QA637_11265; isovaleryl-CoA dehydrogenase: QA637_20480.
6) 3-Methylcrotonyl-CoA => 3-Methylglutaconyl-CoA. ATP + 3-Methylcrotonyl-CoA + HCO3- <=> ADP + Orthophosphate + 3-Methylglutaconyl-CoA (R04138, EC 6.4.1.4). Catalysed by 3-methylcrotonyl-CoA carboxylase alpha subunit: QA637_20495; 3-methylcrotonyl-CoA carboxylase beta subunit: QA637_20485.
7) 3-Methylglutaconyl-CoA <=> (S)-3-Hydroxy-3-methylglutaryl-CoA. (S)-3-Hydroxy-3-methylglutaryl-CoA <=> 3-Methylglutaconyl-CoA + H2O (R02085, EC 4.2.1.18). Catalysed by methylglutaconyl-CoA hydratase: QA637_20505.
8) (S)-3-Hydroxy-3-methylglutaryl-CoA => Acetoacetate. (S)-3-Hydroxy-3-methylglutaryl-CoA <=> Acetyl-CoA + Acetoacetate (R01360, EC 4.1.3.4). Catalysed by hydroxymethylglutaryl-CoA lyase: QA637_20500.

Reaction sequence 2:
1) Propanoyl-CoA => (S)-Methylmalonyl-CoA. ATP + Propanoyl-CoA + HCO3- <=> ADP + Orthophosphate + (S)-Methylmalonyl-CoA (R01859, EC 6.4.1.3). Catalysed by propionyl-CoA carboxylase alpha subunit: QA637_27375; propionyl-CoA carboxylase beta subunit: QA637_27365.
2) (S)-Methylmalonyl-CoA <=> (R)-Methylmalonyl-CoA. (R)-Methylmalonyl-CoA <=> (S)-Methylmalonyl-CoA (R02765, EC 5.1.99.1). Catalysed by methylmalonyl-CoA/ethylmalonyl-CoA epimerase: mce (QA637_04565).
3) (R)-Methylmalonyl-CoA <=> Succinyl-CoA (R00833, EC 5.4.99.2). Catalysed by methylmalonyl-CoA mutase: scpA (QA637_27380).

Further reactions:
- 3-Methyl-2-oxobutanoic acid + Thiamin diphosphate => 2-Methyl-1-hydroxypropyl-ThPP. 3-Methyl-2-oxobutanoic acid + Thiamin diphosphate <=> 2-Methyl-1-hydroxypropyl-ThPP + CO2 (R07599, EC 1.2.4.4). Catalysed by 2-oxoisovalerate dehydrogenase E1 component subunit alpha: QA637_14855; 2-oxoisovalerate dehydrogenase E1 component subunit beta: QA637_14860.
- 2-Methyl-1-hydroxypropyl-ThPP + Enzyme N6-(lipoyl)lysine <=> [Dihydrolipoyllysine-residue (2-methylpropanoyl)transferase] S-(2-methylpropanoyl)dihydrolipoyllysine + Thiamin diphosphate (R07600, EC 1.2.4.4). Catalysed by 2-oxoisovalerate dehydrogenase E1 component subunit alpha: QA637_14855; 2-oxoisovalerate dehydrogenase E1 component subunit beta: QA637_14860.
- (S)-3-Methyl-2-oxopentanoic acid + Thiamin diphosphate => 2-Methyl-1-hydroxybutyl-ThPP. (S)-3-Methyl-2-oxopentanoic acid + Thiamin diphosphate <=> 2-Methyl-1-hydroxybutyl-ThPP + CO2 (R07603, EC 1.2.4.4). Catalysed by 2-oxoisovalerate dehydrogenase E1 component subunit alpha: QA637_14855; 2-oxoisovalerate dehydrogenase E1 component subunit beta: QA637_14860.
- Enzyme N6-(lipoyl)lysine + 2-Methyl-1-hydroxybutyl-ThPP => [Dihydrolipoyllysine-residue (2-methylpropanoyl)transferase] S-(2-methylbutanoyl)dihydrolipoyllysine + Thiamin diphosphate. 2-Methyl-1-hydroxybutyl-ThPP + Enzyme N6-(lipoyl)lysine <=> [Dihydrolipoyllysine-residue (2-methylpropanoyl)transferase] S-(2-methylbutanoyl)dihydrolipoyllysine + Thiamin diphosphate (R07604, EC 1.2.4.4). Catalysed by 2-oxoisovalerate dehydrogenase E1 component subunit alpha: QA637_14855; 2-oxoisovalerate dehydrogenase E1 component subunit beta: QA637_14860.
- [Dihydrolipoyllysine-residue (2-methylpropanoyl)transferase] S-(2-methylbutanoyl)dihydrolipoyllysine => (S)-2-Methylbutanoyl-CoA + Enzyme N6-(dihydrolipoyl)lysine. (S)-2-Methylbutanoyl-CoA + Enzyme N6-(dihydrolipoyl)lysine <=> CoA + [Dihydrolipoyllysine-residue (2-methylpropanoyl)transferase] S-(2-methylbutanoyl)dihydrolipoyllysine (R03174, EC 2.3.1.168). Catalysed by 2-oxoisovalerate dehydrogenase E2 component (dihydrolipoyl transacylase): QA637_14865.
- (S)-2-Methylbutanoyl-CoA => 2-Methylbut-2-enoyl-CoA. (S)-2-Methylbutanoyl-CoA + Acceptor <=> 2-Methylbut-2-enoyl-CoA + Reduced acceptor (R03172, EC 1.3.8.7). Catalysed by acyl-CoA dehydrogenase: QA637_11265.
- 2-Methylbut-2-enoyl-CoA => (2S,3S)-3-Hydroxy-2-methylbutanoyl-CoA. (2S,3S)-3-Hydroxy-2-methylbutanoyl-CoA <=> 2-Methylbut-2-enoyl-CoA + H2O (R04204, EC 4.2.1.17). Catalysed by enoyl-CoA hydratase: QA637_18695; 3-hydroxyacyl-CoA dehydrogenase / enoyl-CoA hydratase / 3-hydroxybutyryl-CoA epimerase: QA637_00790, QA637_24315.
- (2S,3S)-3-Hydroxy-2-methylbutanoyl-CoA <=> 2-Methylacetoacetyl-CoA. (2S,3S)-3-Hydroxy-2-methylbutanoyl-CoA + NAD+ <=> 2-Methylacetoacetyl-CoA + NADH + H+ (R04203, EC 1.1.1.35). Catalysed by 3-hydroxyacyl-CoA dehydrogenase / enoyl-CoA hydratase / 3-hydroxybutyryl-CoA epimerase: QA637_00790, QA637_24315.
- Acetyl-CoA <=> Acetoacetyl-CoA. 2 Acetyl-CoA <=> CoA + Acetoacetyl-CoA (R00238, EC 2.3.1.9). Catalysed by acetyl-CoA C-acetyltransferase: QA637_00795, QA637_02505, QA637_14875, QA637_16315, QA637_24310, QA637_29520, QA637_29690.
- [Dihydrolipoyllysine-residue (2-methylpropanoyl)transferase] S-(2-methylpropanoyl)dihydrolipoyllysine => 2-Methylpropanoyl-CoA + Enzyme N6-(dihydrolipoyl)lysine. 2-Methylpropanoyl-CoA + Enzyme N6-(dihydrolipoyl)lysine <=> CoA + [Dihydrolipoyllysine-residue (2-methylpropanoyl)transferase] S-(2-methylpropanoyl)dihydrolipoyllysine (R02662, EC 2.3.1.168). Catalysed by 2-oxoisovalerate dehydrogenase E2 component (dihydrolipoyl transacylase): QA637_14865.
- 2-Methylpropanoyl-CoA => 2-Methylprop-2-enoyl-CoA. 2-Methylpropanoyl-CoA + Acceptor <=> 2-Methylprop-2-enoyl-CoA + Reduced acceptor (R02661, EC 1.3.8.7). Catalysed by acyl-CoA dehydrogenase: QA637_11265.
- 2-Methylprop-2-enoyl-CoA => (S)-3-Hydroxyisobutyryl-CoA. 2-Methylprop-2-enoyl-CoA + H2O <=> (S)-3-Hydroxyisobutyryl-CoA (R04224, EC 4.2.1.17). Catalysed by enoyl-CoA hydratase: QA637_18695; 3-hydroxyacyl-CoA dehydrogenase / enoyl-CoA hydratase / 3-hydroxybutyryl-CoA epimerase: QA637_00790, QA637_24315.
- (S)-3-Hydroxyisobutyrate <=> (S)-Methylmalonate semialdehyde. (S)-3-Hydroxyisobutyrate + NAD+ <=> (S)-Methylmalonate semialdehyde + NADH + H+ (R05066, EC 1.1.1.31). Catalysed by 3-hydroxyisobutyrate dehydrogenase: QA637_06540, QA637_07970, QA637_11495, mmsB (QA637_27345).
- (S)-Methylmalonate semialdehyde => Methylmalonate. (S)-Methylmalonate semialdehyde + NAD+ + H2O <=> Methylmalonate + NADH + H+ (R03869, EC 1.2.1.3). Catalysed by aldehyde dehydrogenase (NAD+): QA637_12895, QA637_24710, QA637_25485.
- 3-Methylcrotonyl-CoA <=> 3-Hydroxyisovaleryl-CoA. 3-Hydroxyisovaleryl-CoA <=> 3-Methylcrotonyl-CoA + H2O (R04137, EC 4.2.1.17). Catalysed by enoyl-CoA hydratase: QA637_18695; 3-hydroxyacyl-CoA dehydrogenase / enoyl-CoA hydratase / 3-hydroxybutyryl-CoA epimerase: QA637_00790, QA637_24315.
- Acetoacetate <=> Acetoacetyl-CoA. Succinyl-CoA + Acetoacetate <=> Succinate + Acetoacetyl-CoA (R00410, EC 2.8.3.5). Catalysed by 3-oxoacid CoA-transferase subunit A: QA637_29530, QA637_29680; 3-oxoacid CoA-transferase subunit B: QA637_29525, QA637_29685.
- Acetoacetate => Acetoacetyl-CoA. ATP + Acetoacetate + CoA <=> AMP + Diphosphate + Acetoacetyl-CoA (R01357, EC 6.2.1.16). Catalysed by acetoacetyl-CoA synthetase: QA637_01645.
- L-Valine <=> 3-Methyl-2-oxobutanoic acid. L-Valine + 2-Oxoglutarate <=> 3-Methyl-2-oxobutanoic acid + L-Glutamate (R01214, EC 2.6.1.42). Catalysed by branched-chain amino acid aminotransferase: QA637_03035, QA637_11680.
- 2-Methyl-3-oxopropanoate => Propanoyl-CoA. 2-Methyl-3-oxopropanoate + CoA + NAD+ <=> Propanoyl-CoA + CO2 + NADH + H+ (R00922, EC 1.2.1.27). Catalysed by malonate-semialdehyde dehydrogenase (acetylating) / methylmalonate-semialdehyde dehydrogenase: QA637_01675.
- L-Isoleucine <=> (S)-3-Methyl-2-oxopentanoic acid. L-Isoleucine + 2-Oxoglutarate <=> (S)-3-Methyl-2-oxopentanoic acid + L-Glutamate (R02199, EC 2.6.1.42). Catalysed by branched-chain amino acid aminotransferase: QA637_03035, QA637_11680.
- L-3-Aminoisobutanoate <=> (S)-Methylmalonate semialdehyde. L-Alanine + (S)-Methylmalonate semialdehyde <=> Pyruvate + L-3-Aminoisobutanoate (R04187, EC 2.6.1.18). Catalysed by beta-alanine--pyruvate transaminase: QA637_12020, QA637_16455.

The pathway described above: Valine, leucine and isoleucine degradation - Sinorhizobium terangae
KEGG pathway steg00280
Class: Metabolism > Amino acid metabolism

Modules complete in this genome:
- Leucine degradation, leucine => acetoacetate + acetyl-CoA (M00036)
- Propanoyl-CoA metabolism, propanoyl-CoA => succinyl-CoA (M00741)
